Organism: Eragrostis curvula
Source: MapMan bin assignment (PLAZA 5.0)

Genes assigned to this bin (5):
EJB05_50701, EJB05_32990, EJB05_55434, EJB05_58105, EJB05_55425

MapMan bin: RNA processing > RNA chaperone activities > RNA chaperone (CSP)
Identifier: 16.7.1
Parent bin: RNA processing > RNA chaperone activities
